EMBL GEMs Cedecea neteri SSMD04: 4 hydroxyphenylacetate catabolism
Organism: Cedecea neteri SSMD04
8 reactions and 8 genes.
The model file names no subsystems; reactions are grouped by the subsystem or pathway that their identifiers have in BiGG, VMH, KEGG or MetaCyc, so a group may be only a fragment of its pathway.

1. 4 hydroxyphenylacetate 3 monooxygenase FADH2, EC 1.14.14.9
   Flavin adenine dinucleotide reduced + O2 + 4-Hydroxyphenylacetate → Flavin adenine dinucleotide oxidized + H2O + 3-4-Dihydroxyphenylacetate  (cytosol)
   Genes: WP_038481177.1

2. 3 4 dihydroxyphenylacetate 2 3 dioxygenase, EC 1.13.11.15
   O2 + 3-4-Dihydroxyphenylacetate → H+ + 2-Hydroxy-5-carboxymethylmuconate-Semialdehyde  (cytosol)
   Genes: WP_038481182.1

3. 4 carboxy 2 hydroxymuconate 6 semialdehyde dehydrogenase, EC 1.2.1.60
   H2O + Nicotinamide adenine dinucleotide + 2-Hydroxy-5-carboxymethylmuconate-Semialdehyde → 2 H+ + Nicotinamide adenine dinucleotide - reduced + 5-Carboxymethyl-2-hydroxymuconate  (cytosol)
   Genes: WP_038479044.1

4. 5 carboxymethyl 2 hydroxymuconate delta isomerase, EC 5.3.3.10
   5-Carboxymethyl-2-hydroxymuconate → 5-Carboxy-2-oxohept-3-enedioate  (cytosol)
   Genes: WP_052049028.1

5. 5 carboxy 2 oxohept 3 enedioate decarboxylation
   H+ + 5-Carboxy-2-oxohept-3-enedioate → CO2 + 2-Hydroxyhepta-2-4-dienedioate  (cytosol)
   Genes: WP_038482143.1

6. 2hh24dd hydratase
   H2O + 2-Hydroxyhepta-2-4-dienedioate → 4-Hydroxy-2-ketopimelate  (cytosol)
   Genes: WP_038481180.1

7. 4h2kpi Lyase, EC 4.1.2.52
   4-Hydroxy-2-ketopimelate → Pyruvate + Succinic semialdehyde  (cytosol)
   Genes: WP_038481179.1

8. 4 hydroxyphenylacetate 3 monooxygenase nadh, EC 1.14.14.9
   H+ + Nicotinamide adenine dinucleotide - reduced + O2 + 4-Hydroxyphenylacetate → H2O + Nicotinamide adenine dinucleotide + 3-4-Dihydroxyphenylacetate  (cytosol)
   Genes: WP_038481176.1 or WP_038481177.1